A KEGG organism pathway
Organism: Psychrobacter cryohalolentis (Prokaryotes > Bacteria > other Gammaproteobacteria > Psychrobacter)
Projected from a reference pathway through KEGG orthologs, so not all of it need apply to this organism.

[Reaction sequence 1]
1) Benzoate => (1R,6S)-1,6-Dihydroxycyclohexa-2,4-diene-1-carboxylate. Benzoate + NADH + H+ + Oxygen <=> (1R,6S)-1,6-Dihydroxycyclohexa-2,4-diene-1-carboxylate + NAD+ (R05621, EC 1.14.12.10). Catalysed by benzoate/toluate 1,2-dioxygenase subunit alpha: Pcryo_1267; benzoate/toluate 1,2-dioxygenase subunit beta: Pcryo_1266; benzoate/toluate 1,2-dioxygenase reductase component: Pcryo_1265.
2) (1R,6S)-1,6-Dihydroxycyclohexa-2,4-diene-1-carboxylate => Catechol. (1R,6S)-1,6-Dihydroxycyclohexa-2,4-diene-1-carboxylate + NAD+ <=> Catechol + NADH + CO2 + H+ (R00813, EC 1.3.1.25). Catalysed by dihydroxycyclohexadiene carboxylate dehydrogenase: Pcryo_1264.
3) New starting compound: Toluate => cis-1,2-Dihydroxy-4-methylcyclohexa-3,5-diene-1-carboxylate. Toluate + Oxygen + NADH + H+ <=> cis-1,2-Dihydroxy-4-methylcyclohexa-3,5-diene-1-carboxylate + NAD+ (R05290, EC 1.14.12.-). Catalysed by benzoate/toluate 1,2-dioxygenase subunit alpha: Pcryo_1267; benzoate/toluate 1,2-dioxygenase subunit beta: Pcryo_1266; benzoate/toluate 1,2-dioxygenase reductase component: Pcryo_1265.
4) cis-1,2-Dihydroxy-4-methylcyclohexa-3,5-diene-1-carboxylate => 4-Methylcatechol. cis-1,2-Dihydroxy-4-methylcyclohexa-3,5-diene-1-carboxylate + NAD+ <=> 4-Methylcatechol + CO2 + NADH + H+ (R05292, EC 1.3.1.67). Catalysed by dihydroxycyclohexadiene carboxylate dehydrogenase: Pcryo_1264.
5) New starting compound: o-Toluate => 1,2-Dihydroxy-6-methylcyclohexa-3,5-dienecarboxylate. o-Toluate + Oxygen + NADH + H+ <=> 1,2-Dihydroxy-6-methylcyclohexa-3,5-dienecarboxylate + NAD+ (R05428, EC 1.14.12.-). Catalysed by benzoate/toluate 1,2-dioxygenase subunit alpha: Pcryo_1267; benzoate/toluate 1,2-dioxygenase subunit beta: Pcryo_1266; benzoate/toluate 1,2-dioxygenase reductase component: Pcryo_1265.
6) 1,2-Dihydroxy-6-methylcyclohexa-3,5-dienecarboxylate => 2,3-Dihydroxytoluene. 1,2-Dihydroxy-6-methylcyclohexa-3,5-dienecarboxylate + NAD+ <=> 2,3-Dihydroxytoluene + NADH + CO2 + H+ (R05314, EC 1.3.1.68). Catalysed by dihydroxycyclohexadiene carboxylate dehydrogenase: Pcryo_1264.
7) New starting compound: m-Methylbenzoate => 1,6-Dihydroxy-5-methylcyclohexa-2,4-dienecarboxylate. m-Methylbenzoate + NADH + Oxygen + H+ <=> 1,6-Dihydroxy-5-methylcyclohexa-2,4-dienecarboxylate + NAD+ (R05665, EC 1.14.12.-). Catalysed by benzoate/toluate 1,2-dioxygenase subunit alpha: Pcryo_1267; benzoate/toluate 1,2-dioxygenase subunit beta: Pcryo_1266; benzoate/toluate 1,2-dioxygenase reductase component: Pcryo_1265.
8) 1,6-Dihydroxy-5-methylcyclohexa-2,4-dienecarboxylate => 2,3-Dihydroxytoluene. 1,6-Dihydroxy-5-methylcyclohexa-2,4-dienecarboxylate + NAD+ <=> 2,3-Dihydroxytoluene + CO2 + NADH + H+ (R05309, EC 1.3.1.-). Catalysed by dihydroxycyclohexadiene carboxylate dehydrogenase: Pcryo_1264.

[Further reactions]
- Toluate => cis-1,2-Dihydroxy-4-methylcyclohexa-3,5-diene-1-carboxylate. Toluate + Oxygen + NADPH + H+ <=> cis-1,2-Dihydroxy-4-methylcyclohexa-3,5-diene-1-carboxylate + NADP+ (R05291, EC 1.14.12.-). Catalysed by benzoate/toluate 1,2-dioxygenase subunit alpha: Pcryo_1267; benzoate/toluate 1,2-dioxygenase subunit beta: Pcryo_1266; benzoate/toluate 1,2-dioxygenase reductase component: Pcryo_1265.
- cis-1,2-Dihydroxy-4-methylcyclohexa-3,5-diene-1-carboxylate => 4-Methylcatechol. cis-1,2-Dihydroxy-4-methylcyclohexa-3,5-diene-1-carboxylate + NADP+ <=> 4-Methylcatechol + CO2 + NADPH + H+ (R05293, EC 1.3.1.67). Catalysed by dihydroxycyclohexadiene carboxylate dehydrogenase: Pcryo_1264.

Name of this pathway: Xylene degradation - Psychrobacter cryohalolentis
KEGG pathway pcr00622
Class: Metabolism > Xenobiotics biodegradation and metabolism

[Modules complete in this genome]
- Benzoate degradation, benzoate => catechol / methylbenzoate => methylcatechol (M00551)
